Organism: Chlamydomonas reinhardtii
Source: MapMan bin assignment (MapMan 3, JGI v5.5)

Genes assigned to this bin (1):
- CHLRE_09g396300v5 (uncharacterized protein)

MapMan bin: tetrapyrrole synthesis > protoporphyrin IX oxidase
Identifier: 19.9
Parent bin: tetrapyrrole synthesis
